Urea degradation in Brunnivagina elsteri CCALA 953

Class: Nitrogen metabolism. Proteins placed by automatic annotation (unreviewed entries).

Sub-pathway: CO(2) and NH(3) from urea (urease route)
Step 1 of 1: urease (EC 3.5.1.5). Genes: ureA (CK510_06755, A0A2A2TM94), ureC (CK510_05520, A0A2A2TMP4), ureB (CK510_06760, A0A2A2TN27)
  urea + 2 H2O + H(+) = hydrogencarbonate + 2 NH4(+) [RHEA:20557]
